Organism: Homo sapiens
Evidence: text mining, prediction, high-throughput screens or automatic expansion of pathway diagrams; not curated as such by hand

Text-mined or predicted regulation:
MAPK14 (Mitogen-activated protein kinase 14) acts on [this gene product] [NetworKIN; PMID 17570479]
KLF6 (Krueppel-like factor 6) induces transcription of [this gene product] [ExTRI; PMID 15735666]
SP1 (Transcription factor Sp1) induces transcription of [this gene product] [ExTRI; PMID 15735666]
TBPL1 (TATA box-binding protein-like 1) induces transcription of [this gene product] [ExTRI; PMID 17109819]
TP53 (Cellular tumor antigen p53) induces transcription of [this gene product] [ExTRI, PAZAR, DoRothEA confidence D; PMID 24336073]
Transcription factors without a cited paper, each regulates transcription of [this gene product]: ARID2, CEBPD, DEAF1, E2F5, FOXM1, FOXP2, HBP1, HMBOX1, HMGN3, MYBL2, NR1H2, RFX5, SMAD5, SP4, TBP, USF2, ZFX, ZNF318, ZNF384, ZNF589, ZNF644 [ReMap, DoRothEA confidence D]; CEBPA, CTCF, EGR1, ETS1, FOXP1, GATA2, GATA3, HNF4A, MITF, PRDM14, SPI1, STAT1, TFAP2C, ZNF263 [PAZAR, DoRothEA confidence D]; E2F1 [ENCODE-proximal, PAZAR, DoRothEA confidence D]; E2F7, FOXK2, MXI1, SOX9 [JASPAR, ReMap, DoRothEA confidence C]; FOXA1 [JASPAR, PAZAR, DoRothEA confidence C]; FOXJ2 [HOCOMOCO, ReMap, DoRothEA confidence C]; JUND [ENCODE-proximal]; SRF [ARACNe-GTEx, ReMap, DoRothEA confidence C]
Phosphorylation at Ser121 by PLK1 [REACH, Sparser; PMID 19489726, 23051732]; CDK1 [REACH; PMID 19489726]
Phosphorylation at Ser139 by MAPK14 [KEA; PMID 17570479]
Phosphorylation at Tyr295 by [this gene product] [RLIMS-P; PMID 17480229]
Phosphorylation at Ser642 by CHEK1 [REACH, RLIMS-P, Sparser; PMID 19230643, 26930412, 28396830, 32518522]

Target: WEE1
Identifier: P30291
Protein name: Wee1-like protein kinase